Glutamine biosynthesis in Ruegeria pomeroyi DSS-3

Genome GCF_000011965.2 (Alphaproteobacteria); 6 of 6 orthologous groups present.

- GdhA, Glutamate dehydrogenase (COG0334; EC 1.4.1.2;EC 1.4.1.4): SPO_RS01975 (WP_011046151.1, 349 aa), SPO_RS08870 (WP_011047477.1, 476 aa)
- GlnA, Glutamine synthetase (COG0174; EC 6.3.1.2): SPO_RS03860 (WP_011046514.1, 429 aa), SPO_RS06625 (WP_011047039.1, 452 aa), SPO_RS06635 (WP_011047041.1, 446 aa), SPO_RS08005 (WP_011047310.1, 442 aa), SPO_RS09285 (WP_011047558.1, 433 aa), SPO_RS11635 (WP_011048012.1, 468 aa), SPO_RS13225 (WP_011048310.1, 451 aa)
- GltB1, Glutamate synthase domain 1 (COG0067; EC 1.4.1.13): SPO_RS08020 (WP_011047313.1, 309 aa), SPO_RS19125 (WP_011049447.1, 1510 aa)
- GltB2, Glutamate synthase domain 2 (COG0069; EC 1.4.1.13): SPO_RS08010 (WP_011047311.1, 450 aa), SPO_RS16570 (WP_044028692.1, 517 aa), SPO_RS19125 (WP_011049447.1, 1510 aa)
- GltB3, Glutamate synthase domain 3 (COG0070; EC 1.4.1.13): SPO_RS08015 (WP_011047312.1, 225 aa), SPO_RS19125 (WP_011049447.1, 1510 aa)
- GltD, NADPH-dependent glutamate synthase small chain (COG0493; EC 1.4.1.13): SPO_RS09035 (WP_030003207.1, 444 aa), SPO_RS18165 (WP_011049266.1, 675 aa), SPO_RS19135 (WP_011049449.1, 477 aa)
